Degradation of flavonoids - Clavibacter sepedonicus
KEGG pathway cms00946
Organism: Clavibacter sepedonicus (Prokaryotes > Bacteria > Actinomycetota > Clavibacter)
Derived from the reference map by orthology, which does not show that the pathway is active here.
Class: Metabolism > Biosynthesis of other secondary metabolites

[Reactions]
- Daidzin => Daidzein. Daidzin + H2O <=> Daidzein + beta-D-Glucose (R13051, EC 3.2.1.21). Catalysed by beta-glucosidase: CMS0659, CMS1701; beta-glucosidase: CMS0142, CMS2438.
- Genistin => Genistein. Genistin + H2O <=> Genistein + beta-D-Glucose (R13052, EC 3.2.1.21). Catalysed by beta-glucosidase: CMS0659, CMS1701; beta-glucosidase: CMS0142, CMS2438.
- Isoquercitrin => Quercetin. Isoquercitrin + H2O <=> Quercetin + beta-D-Glucose (R13065, EC 3.2.1.21). Catalysed by beta-glucosidase: CMS0659, CMS1701; beta-glucosidase: CMS0142, CMS2438.
- Naringenin 7-O-beta-D-glucoside => Naringenin. Naringenin 7-O-beta-D-glucoside + H2O <=> Naringenin + beta-D-Glucose (R13081, EC 3.2.1.21). Catalysed by beta-glucosidase: CMS0659, CMS1701; beta-glucosidase: CMS0142, CMS2438.
